L-tryptophan biosynthesis in Kaistella chaponensis

Class: Amino-acid biosynthesis. Proteins placed by automatic annotation (unreviewed entries).

Sub-pathway: L-tryptophan from chorismate
Step 3 of 5: phosphoribosylanthranilate isomerase (EC 5.3.1.24). Genes: trpF (SAMN05421789_1032, A0A1N7K3L1)
  N-(5-phospho-beta-D-ribosyl)anthranilate = 1-(2-carboxyphenylamino)-1-deoxy-D-ribulose 5-phosphate [RHEA:21540]
Step 4 of 5: indole-3-glycerol-phosphate synthase (EC 4.1.1.48). Genes: trpC (SAMN05421789_1031, A0A1N7K3J2)
  1-(2-carboxyphenylamino)-1-deoxy-D-ribulose 5-phosphate + H(+) = (1S,2R)-1-C-(indol-3-yl)glycerol 3-phosphate + CO2 + H2O [RHEA:23476]
Step 5 of 5: tryptophan synthase (EC 4.2.1.20). Genes: trpA (SAMN05421789_1034, A0A1N7K3U8), trpB (SAMN05421789_1033, A0A1N7K427)
  (1S,2R)-1-C-(indol-3-yl)glycerol 3-phosphate + L-serine = D-glyceraldehyde 3-phosphate + L-tryptophan + H2O [RHEA:10532]
